A KEGG organism pathway
Organism: Kitasatospora camelliae (Prokaryotes > Bacteria > Actinomycetota > Kitasatospora)
Genes are placed on KEGG's reference pathway by orthology. The organism may not use every step.
Only part of this genome's gene assignments is listed here.

Reactions
  Daidzin => Daidzein. Daidzin + H2O <=> Daidzein + beta-D-Glucose (R13051, EC 3.2.1.21). Catalysed by beta-glucosidase: ABWK59_08920.
  Genistin => Genistein. Genistin + H2O <=> Genistein + beta-D-Glucose (R13052, EC 3.2.1.21). Catalysed by beta-glucosidase: ABWK59_08920.
  Isoquercitrin => Quercetin. Isoquercitrin + H2O <=> Quercetin + beta-D-Glucose (R13065, EC 3.2.1.21). Catalysed by beta-glucosidase: ABWK59_08920.
  Naringenin 7-O-beta-D-glucoside => Naringenin. Naringenin 7-O-beta-D-glucoside + H2O <=> Naringenin + beta-D-Glucose (R13081, EC 3.2.1.21). Catalysed by beta-glucosidase: ABWK59_08920.

The pathway described above: Degradation of flavonoids - Kitasatospora camelliae
KEGG pathway kcm00946
Class: Metabolism > Biosynthesis of other secondary metabolites
